Pathway: Nucleotide excision repair - Terrisporobacter petrolearius
KEGG pathway tpet03420
Organism: Terrisporobacter petrolearius (Prokaryotes > Bacteria > Clostridia > Terrisporobacter)
Derived from the reference map by orthology, which does not show that the pathway is active here.
Class: Genetic Information Processing > Replication and repair

Nucleotide excision repair (NER) is a mechanism to recognize and repair bulky DNA damage caused by compounds, environmental carcinogens, and exposure to UV-light. In humans hereditary defects in the NER pathway are linked to at least three diseases: xeroderma pigmentosum (XP), Cockayne syndrome (CS), and trichothiodystrophy (TTD). The repair of damaged DNA involves at least 30 polypeptides within two different sub-pathways of NER known as transcription-coupled repair (TCR-NER) and global genome repair (GGR-NER). TCR refers to the expedited repair of lesions located in the actively transcribed strand of genes by RNA polymerase II (RNAP II). In GGR-NER the first step of damage recognition involves XPC-hHR23B complex together with XPE complex (in prokaryotes, uvrAB complex). The following steps of GGR-NER and TCR-NER are similar.

## Genes
* ligA (TPHSE_03320): DNA ligase (NAD+) [K01972; EC 6.5.1.2]
* polA (TPHSE_33520): DNA polymerase I [K02335; EC 2.7.7.7]
* pcrA_1 (TPHSE_02750): ATP-dependent DNA helicase UvrD/PcrA/SRS2 [K03657; EC 5.6.2.4]
* helD (TPHSE_21190): ATP-dependent DNA helicase UvrD/PcrA/SRS2 [K03657; EC 5.6.2.4]
* uvrD1 (TPHSE_25700): ATP-dependent DNA helicase UvrD/PcrA/SRS2 [K03657; EC 5.6.2.4]
* pcrA_2 (TPHSE_35190): ATP-dependent DNA helicase UvrD/PcrA/SRS2 [K03657; EC 5.6.2.4]
* yjcD (TPHSE_37130): ATP-dependent DNA helicase UvrD/PcrA/SRS2 [K03657; EC 5.6.2.4]
* uvrA (TPHSE_38010): excinuclease ABC subunit A [K03701]
* uvrB (TPHSE_38020): excinuclease ABC subunit B [K03702]
* uvrC_1 (TPHSE_20690): excinuclease ABC subunit C [K03703]
* uvrC_3 (TPHSE_38000): excinuclease ABC subunit C [K03703]
* mfd (TPHSE_02210): transcription-repair coupling factor (superfamily II helicase) [K03723; EC 5.6.2.4]
* dinG_4 (TPHSE_31060): DNA excision repair protein ERCC-2 [K10844; EC 5.6.2.3]
